# RNA processing > pre-mRNA splicing > U2-type-intron-specific major spliceosome > U2 small nuclear ribonucleoprotein particle (snRNP) > pre-mRNA splicing factor (SPF30)

Organism: Magnolia biondii
Source: MapMan bin assignment (PLAZA 5.0)

Genes assigned to this bin (1):
- MBI06_g16620_MAGBIO

Identifier: 16.2.1.2.6
Parent bin: RNA processing > pre-mRNA splicing > U2-type-intron-specific major spliceosome > U2 small nuclear ribonucleoprotein particle (snRNP)
